A KEGG organism pathway
Organism: Agrobacterium tumefaciens H13-3 (Prokaryotes > Bacteria > Alphaproteobacteria > Agrobacterium)
Projected from a reference pathway through KEGG orthologs, so not all of it need apply to this organism.

## Reactions
  L-Aspartate => 4-Phospho-L-aspartate. ATP + L-Aspartate <=> ADP + 4-Phospho-L-aspartate (R00480, EC 2.7.2.4). Catalysed by aspartate kinase: AGROH133_13058.
  Sulfate => Adenylyl sulfate. ATP + Sulfate <=> Diphosphate + Adenylyl sulfate (R00529, EC 2.7.7.4). Catalysed by sulfate adenylyltransferase subunit 1: cysN (AGROH133_04511); sulfate adenylyltransferase subunit 2: cysD (AGROH133_04512).
  Pyruvate + L-Aspartate 4-semialdehyde => (2S,4S)-4-Hydroxy-2,3,4,5-tetrahydrodipicolinate. L-Aspartate 4-semialdehyde + Pyruvate <=> (2S,4S)-4-Hydroxy-2,3,4,5-tetrahydrodipicolinate + H2O (R10147, EC 4.3.3.7). Catalysed by 4-hydroxy-tetrahydrodipicolinate synthase: dapA (AGROH133_04689), dapA (AGROH133_05014), dapA (AGROH133_08501), AGROH133_12310, AGROH133_14542, AGROH133_14839, AGROH133_14899.
  (2S,4S)-4-Hydroxy-2,3,4,5-tetrahydrodipicolinate => 2,3,4,5-Tetrahydrodipicolinate. 2,3,4,5-Tetrahydrodipicolinate + NAD+ + H2O <=> (2S,4S)-4-Hydroxy-2,3,4,5-tetrahydrodipicolinate + NADH + H+ (R04198, EC 1.17.1.8). Catalysed by 4-hydroxy-tetrahydrodipicolinate reductase: dapB (AGROH133_03161).
  (2S,4S)-4-Hydroxy-2,3,4,5-tetrahydrodipicolinate => 2,3,4,5-Tetrahydrodipicolinate. 2,3,4,5-Tetrahydrodipicolinate + NADP+ + H2O <=> (2S,4S)-4-Hydroxy-2,3,4,5-tetrahydrodipicolinate + NADPH + H+ (R04199, EC 1.17.1.8). Catalysed by 4-hydroxy-tetrahydrodipicolinate reductase: dapB.

## Other genes on the map
  asd (AGROH133_08464): Aspartate-semialdehyde dehydrogenase [K00133; EC 1.2.1.11]

Name of this pathway: Monobactam biosynthesis - Agrobacterium tumefaciens H13-3
KEGG pathway agr00261
Class: Metabolism > Biosynthesis of other secondary metabolites

Monobactams are beta-lactam antibiotics containing a monocyclic beta-lactam nucleus, which is structurally different from penicillin and cephalosporin core structures with another fused ring. This diagram shows biosynthesis of nocardicin A, a naturally occurring monobactam, via the pentapeptide formed by condensation of L-4-hydroxyphenylglycine (L-pHPG), L-arginine and L-serine. Other naturally occurring monobactams are also shown but the biosynthetic pathway is not yet fully characterized. Sulfazecin and other 3-aminomonobactamic acid derivatives are derived from serine or threonine, and tabtoxinine-beta-lactam is a phytotoxin. Aztreonam, a synthetic monobactam originally isolated as SQ 26,180 from Chromobacterium violaceum, is the first clinically used monobactam.
